Cell cycle > cytokinesis > preprophase microtubule organization > MOR1 microtubule-associated protein
Galdieria sulphuraria, MapMan bin assignment (Mercator4 X4, Ensembl Plants 39)

Identifier: 13.4.1.1
Parent bin: Cell cycle > cytokinesis > preprophase microtubule organization

Genes assigned to this bin (1):
- Gasu_12980 (microtubule organization 1 protein-like protein)
